# Protein translocation > endoplasmic reticulum > co-translational insertion system > SRP (signal recognition particle) complex

Organism: Hordeum vulgare
Source: MapMan bin assignment (PLAZA 5.0)

Protein translocation > endoplasmic reticulum > co-translational insertion system > SRP (signal recognition particle) complex > component SRP19 (1):
Horvu_MOREX_7H01G476400

Protein translocation > endoplasmic reticulum > co-translational insertion system > SRP (signal recognition particle) complex > component SRP72 (1):
Horvu_MOREX_3H01G561800

Protein translocation > endoplasmic reticulum > co-translational insertion system > SRP (signal recognition particle) complex > component SRP9 (1):
- Horvu_MOREX_7H01G239700

Protein translocation > endoplasmic reticulum > co-translational insertion system > SRP (signal recognition particle) complex > component SRP14 (1):
- Horvu_MOREX_2H01G633500

Protein translocation > endoplasmic reticulum > co-translational insertion system > SRP (signal recognition particle) complex > component SRP54 (10):
- Horvu_MOREX_2H01G787400
- Horvu_MOREX_2H01G596400
- Horvu_MOREX_2H01G136000
- Horvu_MOREX_1H01G502100
- Horvu_MOREX_1H01G334700
- Horvu_MOREX_1H01G502300
- Horvu_MOREX_7H01G202000
- Horvu_MOREX_2H01G135700
- Horvu_MOREX_3H01G725000
- Horvu_MOREX_5H01G119200

Protein translocation > endoplasmic reticulum > co-translational insertion system > SRP (signal recognition particle) complex > component SRP68 (1):
Horvu_MOREX_5H01G227900

Identifier: 23.3.1.1
Parent bin: Protein translocation > endoplasmic reticulum > co-translational insertion system
Child terms with annotated genes: Protein translocation > endoplasmic reticulum > co-translational insertion system > SRP (signal recognition particle) complex > component SRP19 (1); Protein translocation > endoplasmic reticulum > co-translational insertion system > SRP (signal recognition particle) complex > component SRP72 (1); Protein translocation > endoplasmic reticulum > co-translational insertion system > SRP (signal recognition particle) complex > component SRP9 (1); Protein translocation > endoplasmic reticulum > co-translational insertion system > SRP (signal recognition particle) complex > component SRP14 (1); Protein translocation > endoplasmic reticulum > co-translational insertion system > SRP (signal recognition particle) complex > component SRP54 (10); Protein translocation > endoplasmic reticulum > co-translational insertion system > SRP (signal recognition particle) complex > component SRP68 (1)
